Clusters of the STRING functional association network
Organism: Salmonella bongori NCTC 12419

Division septum assembly, and Porin, Gram-negative type, conserved site: STY1080_1, ompD, zapA, yiiU, yjeP
Histone-like protein H-NS, and HHA superfamily: yaeH, lppA, cnu, hns, stpA
Outer membrane protein/outer membrane enzyme PagP, beta-barrel, and Gram-negative porin: ompX, ompF, ompA, ompW_1, ompC
ATP synthesis: atpC, atpD, atpG, atpA, atpH, atpF, atpE, atpB
TPR repeat, and Lipoprotein localisation LolA/LolB/LppX: lapB, yciS, hemM, hemY, hemX
Copper transport protein C/D, and Lambda repressor-like, DNA-binding domain superfamily: SBG_RS08815, yebZ, yobA, allS_1, nlp
Enterobacterial common antigen metabolic process: rfe, wzzE, wecB, rffD, rffC, rffA, wzxE, wecF_2, rffT, rffM
Enterobacterial common antigen metabolic process: rffC, rffA, wzxE, wecF_2, rffT
Enterobacterial common antigen metabolic process: rfe, wzzE, wecB, rffD, rffM
Mostly uncharacterized, incl. dUTP diphosphatase activity, and Protein of unknown function DUF535: setA_2, sbmA, yaiW, SBG_RS04180, ycfJ, SBOV12781, ydjM, SBG_RS06150, SBG_RS06790, speG, ynfB, SBG_RS06890, yedD, yeeA_2, nudI, SBOV25411, ygaC, yiaF
Mixed, incl. dUTP diphosphatase activity, and Protein of unknown function DUF535: SBG_RS04180, ycfJ, ydjM, SBG_RS06790, yeeA_2, nudI, SBOV25411, ygaC
Mixed, incl. Protein of unknown function, DUF481, and Protein-macromolecule adaptor activity: setA_2, SBOV12781, SBG_RS06150, yedD, yiaF
Mixed, incl. Peptidoglycan binding, and HNH endonuclease: yajD, ygiW_2, ydeE_2, ychN, yedE, yedF, yfiM, alaE, damX, bax
Mixed, incl. Cellulose binding, and Amino acid export across plasma membrane: ygiW_2, ydeE_2, yfiM, alaE, damX
Mixed, incl. AsmA, and AsmA-like C-terminal region: SBG_RS07615, SBG_RS07620, SBG_RS07625, cdsA_1, ynbA, SBG_RS07640, SBG_RS07645, SBG_RS07650, asmA, SBOV34351_1, SBG_RS16645, yicH
Mixed, incl. AsmA, and AsmA-like C-terminal region: SBG_RS07640, SBG_RS07645, SBG_RS07650, asmA, SBOV34351_1, SBG_RS16645, yicH
Mixed, incl. Cytidylyltransferase family, and Phosphatidic acid metabolic process: SBG_RS07615, SBG_RS07620, SBG_RS07625, cdsA_1, ynbA
Mixed, incl. Basic amino acid transport, and Multi antimicrobial extrusion protein: SBG_RS03250, SBG_RS04170, agp, ynfD, ynfC, SBG_RS11770, SBG_RS11775, yhfC, SBG_RS16455, dinF
Mixed, incl. Basic amino acid transport, and Sugar-phosphatase activity: SBG_RS03250, SBG_RS04170, agp, yhfC, SBG_RS16455
ArsC family, and Methyltransferase domain 25: rrmA, yffB, dapE, ypfN, yfgD
FUSC-like inner membrane protein yccS, and OsmC-like protein: yccS, yccF, STY1969, yhfA, yhfK
Mixed, incl. Integrase activity, and POTRA domain, BamA/TamA-like: yifL, yigA, xerC, ytfM, ytfN, ytfP
Mixed, incl. Biofilm formation YgiB, and Glutathionylspermidine synthase preATP-grasp: ampH, ybdH, ybdL, ychH, yfcD, csiE, ygiB, gsp_1, yhhK, yjfI, SBG_RS20000, yjfK, yjfL, yjfM, yjfC
Mixed, incl. PspA/IM30, and Biofilm formation YgiB: yjfI, SBG_RS20000, yjfK, yjfL, yjfM, yjfC
Mixed, incl. Beta-lactamase-related, and Response to cadmium ion: ampH, ychH, yfcD, csiE, yhhK
Phosphatidylglycerol metabolic process, and Undecaprenyl-diphosphatase activity: uppS_2, cdsA, pgpA, ybhN, ybhO, ybhP, ybhQ_2, ybjG, ymdC, pgpB, cls, pgsA, yfhB, pssA, bacA, cdh
Translocation: secA, yajC, secG, secY, yidC, secE
Phosphatidylglycerol metabolic process: pgpA, ymdC, pgpB, cls, yfhB
CDP-alcohol phosphatidyltransferase activity, and CDP-diacylglycerol metabolic process: uppS_2, cdsA, pgsA, pssA, cdh
Mixed, incl. Membrane organization, and Lipopolysaccharide biosynthesis: surA, imp, lpxC, htrA, yaeT, ompH, lpxD, lpxA, lpxB, ppiD, ybbF, rlpB, ybgC, tolQ, tolR, tolA, tolB, pal, ybgF, lolA, lpxK, kdsB, htrB, lolC_3, lolD_1, lolE, nagK_2, kdsA, vacJ, htrB_1, nlpB, yfgL_1, yfiO, smpA, yrbA, mlaB, mlaC, mlaD, mlaE_2, mlaF, yrbH, kdsC, lptC, yhbN, lptB, fkpA, waaA, ppiC, lptF, lptG
Lipid transport, and Lipopolysaccharide biosynthesis: imp, lpxC, lpxD, lpxA, lpxB, ybbF, rlpB, lpxK, kdsB, htrB, kdsA, vacJ, htrB_1, yrbA, mlaB, mlaC, mlaD, mlaE_2, mlaF, yrbH, kdsC, lptC, yhbN, lptB, waaA, lptF, lptG
Lipid transport, and Permease LptG/LptF-related: imp, rlpB, vacJ, yrbA, mlaB, mlaC, mlaD, mlaE_2, mlaF, lptC, yhbN, lptB, lptF, lptG
Lipopolysaccharide transport, and Permease LptG/LptF-related: imp, rlpB, lptC, yhbN, lptB, lptF, lptG
Phospholipid transport: mlaB, mlaC, mlaD, mlaE_2, mlaF
Lipid A biosynthesis, and Lipopolysaccharide biosynthesis: lpxC, lpxD, lpxA, lpxB, ybbF, lpxK, kdsB, htrB, kdsA, htrB_1, yrbH, kdsC, waaA
Lipid A biosynthesis: lpxC, lpxD, lpxA, lpxB, ybbF
Mixed, incl. Localization within membrane, and Cis-trans isomerase activity: surA, htrA, yaeT, ompH, ppiD, ybgC, tolQ, tolR, tolA, tolB, pal, ybgF, lolA, lolC_3, lolD_1, lolE, nagK_2, nlpB, yfgL_1, yfiO, smpA, fkpA, ppiC
Mixed, incl. Lipoprotein transport, and Bacteriocin transport: ybgC, tolQ, tolR, tolA, tolB, pal, ybgF, lolA, lolC_3, lolD_1, lolE, nagK_2
Mixed, incl. Tetratricopeptide repeat, and acyl-CoA hydrolase activity: ybgC, tolQ, tolR, tolB, pal, ybgF
Lipoprotein transport: lolA, lolC_3, lolD_1, lolE, nagK_2
